A KEGG organism pathway
Organism: Legionella oakridgensis (Prokaryotes > Bacteria > other Gammaproteobacteria > Legionella)
The steps and any description are KEGG's general ones. This genome's genes are matched to them by orthology.

## Genes
- Loa_00381: DNA-directed RNA polymerase, beta, subunit [K03043; EC 2.7.7.6]
- Loa_00383: DNA-directed RNA polymerase, beta'' subunit, predominant form [K03046; EC 2.7.7.6]
- Loa_00416: DNA-directed RNA polymerase, alpha subunit, bacterial and chloroplast-type [K03040; EC 2.7.7.6]
- Loa_00863: DNA-directed RNA polymerase, omega, subunit [K03060; EC 2.7.7.6]

Name of this pathway: RNA polymerase - Legionella oakridgensis
KEGG pathway lok03020
Class: Genetic Information Processing > Transcription
